A KEGG organism pathway
Organism: Zymomonas mobilis subsp. mobilis CP4 = NRRL B-14023 (Prokaryotes > Bacteria > Alphaproteobacteria > Zymomonas)
The steps and any description are KEGG's general ones. This genome's genes are matched to them by orthology.

Reaction sequence 1
Step 1: Pantothenate => D-4'-Phosphopantothenate. ATP + Pantothenate <=> ADP + D-4'-Phosphopantothenate (R03018, EC 2.7.1.33). Catalysed by type III pantothenate kinase: ZCP4_1315.
Step 2: D-4'-Phosphopantothenate => (R)-4'-Phosphopantothenoyl-L-cysteine. CTP + D-4'-Phosphopantothenate + L-Cysteine <=> CMP + Diphosphate + (R)-4'-Phosphopantothenoyl-L-cysteine (R04231, EC 6.3.2.5). Catalysed by phosphopantothenoylcysteine decarboxylase / phosphopantothenate---cysteine ligase: ZCP4_0143.
Step 3: (R)-4'-Phosphopantothenoyl-L-cysteine => Pantetheine 4'-phosphate. (R)-4'-Phosphopantothenoyl-L-cysteine <=> Pantetheine 4'-phosphate + CO2 (R03269, EC 4.1.1.36). Catalysed by phosphopantothenoylcysteine decarboxylase / phosphopantothenate---cysteine ligase: ZCP4_0143.
Step 4: Pantetheine 4'-phosphate <=> Dephospho-CoA. ATP + Pantetheine 4'-phosphate <=> Diphosphate + Dephospho-CoA (R03035, EC 2.7.7.3). Catalysed by pantetheine-phosphate adenylyltransferase: ZCP4_0457.
Step 5: Dephospho-CoA => CoA. ATP + Dephospho-CoA <=> ADP + CoA (R00130, EC 2.7.1.24). Catalysed by dephospho-CoA kinase: ZCP4_1180.

Reaction sequence 2 (genes listed for only part of it)
Step 1: L-Valine <=> 3-Methyl-2-oxobutanoic acid. L-Valine + 2-Oxoglutarate <=> 3-Methyl-2-oxobutanoic acid + L-Glutamate (R01214, EC 2.6.1.42). Catalysed by branched-chain amino acid aminotransferase: ZCP4_0402, ZCP4_1124.
Step 2: 3-Methyl-2-oxobutanoic acid => 2-Dehydropantoate. 5,10-Methylenetetrahydrofolate + 3-Methyl-2-oxobutanoic acid + H2O <=> Tetrahydrofolate + 2-Dehydropantoate (R01226, EC 2.1.2.11). Catalysed by 3-methyl-2-oxobutanoate hydroxymethyltransferase: ZCP4_1238.
Step 3: 2-Dehydropantoate <=> (R)-Pantoate. Reaction R02472. No gene is listed for this step.
Step 4: New starting compound: L-Aspartate => beta-Alanine. Reaction R00489. No gene is listed for this step.
Step 5: (R)-Pantoate + beta-Alanine => Pantothenate. ATP + (R)-Pantoate + beta-Alanine <=> AMP + Diphosphate + Pantothenate (R02473, EC 6.3.2.1). Catalysed by pantoate--beta-alanine ligase: ZCP4_1237.

Further reactions
* Pantetheine 4'-phosphate <=> Dephospho-CoA. Dephospho-CoA + H2O <=> Pantetheine 4'-phosphate + AMP (R03036, EC 3.6.1.9). Catalysed by nucleoside triphosphate diphosphatase: ZCP4_0231.
* CoA + Apo-[acyl-carrier protein] => Acyl-carrier protein + Adenosine 3',5'-bisphosphate. CoA + Apo-[acyl-carrier protein] <=> Adenosine 3',5'-bisphosphate + Acyl-carrier protein (R01625, EC 2.7.8.7). Catalysed by holo-[acyl-carrier protein] synthase: ZCP4_1454.
* Pyruvate => (S)-2-Acetolactate. (S)-2-Acetolactate + CO2 <=> 2 Pyruvate (R00226, EC 2.2.1.6). Catalysed by acetolactate synthase I/II/III large subunit: ZCP4_0192, ZCP4_0606; acetolactate synthase I/III small subunit: ZCP4_0191.
* (S)-2-Acetolactate => (R)-2,3-Dihydroxy-3-methylbutanoate. (R)-2,3-Dihydroxy-3-methylbutanoate + NADP+ <=> (S)-2-Acetolactate + NADPH + H+ (R04439, EC 1.1.1.86). Catalysed by ketol-acid reductoisomerase: ZCP4_0190.
* (R)-2,3-Dihydroxy-3-methylbutanoate => 3-Methyl-2-oxobutanoic acid. (R)-2,3-Dihydroxy-3-methylbutanoate <=> 3-Methyl-2-oxobutanoic acid + H2O (R04441, EC 4.2.1.9). Catalysed by dihydroxy-acid dehydratase: ZCP4_1383.
* Pantetheine => Pantetheine 4'-phosphate. ATP + Pantetheine <=> ADP + Pantetheine 4'-phosphate (R02971, EC 2.7.1.33). Catalysed by type III pantothenate kinase: ZCP4_1315.
* N-((R)-Pantothenoyl)-L-cysteine => (R)-4'-Phosphopantothenoyl-L-cysteine. ATP + N-((R)-Pantothenoyl)-L-cysteine <=> ADP + (R)-4'-Phosphopantothenoyl-L-cysteine (R04391, EC 2.7.1.33). Catalysed by type III pantothenate kinase: ZCP4_1315.

Name of this pathway: Pantothenate and CoA biosynthesis - Zymomonas mobilis subsp. mobilis CP4 = NRRL B-14023
KEGG pathway zmi00770
Class: Metabolism > Metabolism of cofactors and vitamins

Modules complete in this genome
* Valine/isoleucine biosynthesis, pyruvate => valine / 2-oxobutanoate => isoleucine (M00019)
* Coenzyme A biosynthesis, pantothenate => CoA (M00120)
